Organism: Triticum turgidum

Inferred computationally, by protein orthology, from the curated rice pathway; names of forms and residue numbers follow that pathway's proteins.

Steps, following the curated links (steps without a link are placed after those that make their inputs):

1. 4-coumaroyl-CoA+shikimate+coumaroyl-CoA->4-coumaroylshikimate+coenzyme A
Reaction: 4-coumaroyl-CoA + SKM + coumaroyl-CoA -> 4-coumaroylshikimate + CoA-SH
Location: cytosol
Catalysed by: hydroxycinnamoyl-CoA transferase, acyltransferase activity, transferring groups other than amino-acyl groups (EC 2.3.1)
Where:
  SKM = shikimic acid
  4-coumaroylshikimate = 4-coumaroylshikimic acid
  CoA-SH = coenzyme A(4-)
  hydroxycinnamoyl-CoA transferase = any of Homologues of hydroxycinnamoyl-CoA:shikimate/quinate hydroxycinnamoyltransferase (LOC_OS02G39850.1), Homologues of hydroxycinnamoyl-CoA:shikimate/quinate hydroxycinnamoyltransferase (LOC_OS04G42250.1)
  Homologues of hydroxycinnamoyl-CoA:shikimate/quinate hydroxycinnamoyltransferase (LOC_OS02G39850.1) = any of TRITD6Bv1G130370, TRITD6Av1G149900
  Homologues of hydroxycinnamoyl-CoA:shikimate/quinate hydroxycinnamoyltransferase (LOC_OS04G42250.1) = any of TRITD2Bv1G177980, TRITD2Av1G213240
Next: step 2

2. 4-coumaroylshikimate+NADPH+O2->caffeoylshikimate+NADP++H2O
Reaction: 4-coumaroylshikimate + NADPH + H+ + O2 -> caffeoylshikimate + NADP+ + H2O
Location: cytosol
Catalysed by: Homologues of 5-O-(4-coumaroyl)-D-quinate 3'-monooxygenase (LOC_OS05G41440.1), monooxygenase activity
Where:
  Homologues of 5-O-(4-coumaroyl)-D-quinate 3'-monooxygenase (LOC_OS05G41440.1) = any of TRITD4Bv1G206350, TRITD1Av1G185970, TRITD5Av1G257560, TRITD1Bv1G174430
Next: step 3

3. caffeoylshikimate+coenzyme A->caffeoyl-CoA+shikimate
Reaction: caffeoylshikimate + CoA-SH -> caffeoyl-CoA + SKM
Location: cytosol
Catalysed by: hydroxycinnamoyl-CoA transferase, acyltransferase activity, transferring groups other than amino-acyl groups (EC 2.3.1)

4. 4-coumaroyl-CoA+quinate+coumaroyl-CoA->4-coumaroylquinate+coenzyme A
Reaction: 4-coumaroyl-CoA + quinate + coumaroyl-CoA -> 4-coumaroylquinate + CoA-SH
Location: cytosol
Catalysed by: hydroxycinnamoyl-CoA transferase, acyltransferase activity, transferring groups other than amino-acyl groups (EC 2.3.1)
Where:
  quinate = (-)-quinic acid
Next: step 5

5. 4-coumaroylquinate+NADPH+O2->caffeoylquinate+NADP++H2O
Reaction: 4-coumaroylquinate + NADPH + H+ + O2 -> caffeoylquinate + NADP+ + H2O
Location: cytosol
Catalysed by: Homologues of 5-O-(4-coumaroyl)-D-quinate 3'-monooxygenase (LOC_OS05G41440.1), monooxygenase activity
Next: step 6

6. caffeoylquinate+coenzyme A->caffeoyl-CoA+quinate
Reaction: caffeoylquinate + CoA-SH -> caffeoyl-CoA + quinate
Location: cytosol
Catalysed by: hydroxycinnamoyl-CoA transferase, acyltransferase activity, transferring groups other than amino-acyl groups (EC 2.3.1)

7. 4-coumaroyl-CoA+coumaroyl-CoA+NADPH->coumaraldehyde+NADP++coenzyme A
Reaction: 4-coumaroyl-CoA + coumaroyl-CoA + NADPH + H+ -> coumaraldehyde + NADP+ + CoA-SH
Location: cytosol
Catalysed by: Homologues of cinnamoyl-CoA reductase (LOC_OS09G25150.1), cinnamoyl-CoA reductase (NADP+) activity (EC 1.2.1.44)
Where:
  Homologues of cinnamoyl-CoA reductase (LOC_OS09G25150.1) = any of TRITD5Av1G143390, TRITD5Bv1G133070
Next: step 8

8. coumaraldehyde+NADPH->coumaryl-alcohol+NADP+
Reaction: coumaraldehyde + NADPH + H+ -> coumaryl-alcohol + NADP+
Location: cytosol

9. feruloyl-CoA+NADPH->coniferyl aldehyde+NADP++coenzyme A
Reaction: feruloyl-CoA + NADPH -> coniferyl aldehyde + NADP+ + CoA-SH
Location: cytosol
Catalysed by: Homologues of cinnamoyl-CoA reductase (LOC_OS09G25150.1), cinnamoyl-CoA reductase (NADP+) activity (EC 1.2.1.44)
Where:
  feruloyl-CoA = trans-feruloyl-CoA
Next: step 10, step 11

10. coniferyl aldehyde+NADPH+O2->5-hydroxy-coniferaldehyde+NADP++H2O
Reaction: NADPH + O2 + H+ + coniferyl aldehyde -> 5-hydroxy-coniferaldehyde + NADP+ + H2O
Location: cytosol
Catalysed by: cytochrome P450, monooxygenase activity
Where:
  cytochrome P450 = any of Homologues of cytochrome P450 (LOC_OS10G36848.1), Homologues of cytochrome P450 (LOC_OS03G02180.1)
  Homologues of cytochrome P450 (LOC_OS10G36848.1) = any of TRITD2Av1G267980, TRITD1Bv1G119070, TRITD1Av1G116000, TRITD2Bv1G231800, TRITD1Bv1G004470, TRITD3Av1G023910, TRITD3Bv1G028000
  Homologues of cytochrome P450 (LOC_OS03G02180.1) = any of TRITD3Av1G008760, TRITD1Bv1G195640, TRITD7Av1G201170, TRITD7Bv1G144210, TRITD3Bv1G015730

11. coniferyl aldehyde+NADPH->coniferyl alcohol+NADP+
Reaction: coniferyl aldehyde + NADPH + H+ -> coniferyl alcohol + NADP+
Location: cytosol
Catalysed by: Homologues of cinnamyl alcohol dehydrogenase (LOC_OS02G09490.1), cinnamyl-alcohol dehydrogenase activity (EC 1.1.1.195)
Where:
  coniferyl alcohol = coniferol
  Homologues of cinnamyl alcohol dehydrogenase (LOC_OS02G09490.1) = any of TRITD6Av1G074940, TRITD6Bv1G079890

12. sinapaldehyde+NADPH->sinapyl-alcohol+NADP+
Reaction: sinapaldehyde + NADPH + H+ -> sinapyl-alcohol + NADP+
Location: cytosol
Catalysed by: Homologues of cinnamyl alcohol dehydrogenase (LOC_OS02G09490.1), cinnamyl-alcohol dehydrogenase activity (EC 1.1.1.195)
Where:
  sinapaldehyde = (E)-sinapaldehyde

Members (24): TRITD1Av1G116000, TRITD1Av1G185970, TRITD1Bv1G004470, TRITD1Bv1G119070, TRITD1Bv1G174430, TRITD1Bv1G195640, TRITD2Av1G213240, TRITD2Av1G267980, TRITD2Bv1G177980, TRITD2Bv1G231800, TRITD3Av1G008760, TRITD3Av1G023910, TRITD3Bv1G015730, TRITD3Bv1G028000, TRITD4Bv1G206350, TRITD5Av1G143390, TRITD5Av1G257560, TRITD5Bv1G133070, TRITD6Av1G074940, TRITD6Av1G149900, TRITD6Bv1G079890, TRITD6Bv1G130370, TRITD7Av1G201170, TRITD7Bv1G144210

These steps make up the pathway: Phenylpropanoid biosynthesis
Plant Reactome R-TTU-1119316; GO: phenylpropanoid biosynthetic process (GO:0009699)

Parent pathway: Secondary metabolism